GMP biosynthesis in Prevotella histicola F0411

Class: Purine metabolism. Proteins placed by automatic annotation (unreviewed entries).

Sub-pathway: GMP from XMP (L-Gln route)
Step 1 of 1: GMP synthase (glutamine-hydrolyzing) (EC 6.3.5.2). Genes: guaA (HMPREF9138_00729, G6AFC5)
  XMP + L-glutamine + ATP + H2O = GMP + L-glutamate + AMP + diphosphate + 2 H(+) [RHEA:11680]
